Organism: Sphingobium fontiphilum. Proteins placed by automatic annotation (unreviewed entries).

Sub-pathway: glycolate from 2-phosphoglycolate
Step 1 of 1: phosphoglycolate phosphatase (EC 3.1.3.18). Genes: GGR44_001428 (A0A7W6GQ70)
  2-phosphoglycolate + H2O = glycolate + phosphate [RHEA:14369]

Pathway: glycolate biosynthesis (organic acid metabolism) in Sphingobium fontiphilum.
